Organism: Vicingaceae bacterium, genome GCA_030584125.1 (Bacteroidota); 3 of 8 orthologous groups of one pathway present.

- Rpe, Ribulose-5-phosphate 3-epimerase (COG0036; EC 5.1.3.1): QY303_02700 (WKZ75807.1, 216 aa), QY303_07360 (WKZ73967.1, 334 aa)
  D-ribulose 5-phosphate = D-xylulose 5-phosphate
- RpiB, Ribose 5-phosphate isomerase B (COG0698; EC 5.3.1.6): QY303_13240 (WKZ75102.1, 140 aa)
  aldehydo-D-ribose 5-phosphate = D-ribulose 5-phosphate
- TalB, Transaldolase (COG0176; EC 2.2.1.2): QY303_06390 (WKZ76523.1, 218 aa)
  D-sedoheptulose 7-phosphate + D-glyceraldehyde 3-phosphate = D-erythrose 4-phosphate + beta-D-fructose 6-phosphate
Not found in this genome: Zwf (COG0364), Pgl (COG0363), Gnd (COG0362), RpiA (COG0120), TktA (COG0021)

Pathway or system: Pentose phosphate pathway.
